XMP biosynthesis via de novo pathway in Flagellimonas sediminis

Class: Purine metabolism. Proteins placed by automatic annotation (unreviewed entries).

Sub-pathway: XMP from IMP
Step 1 of 1: IMP dehydrogenase (EC 1.1.1.205). Genes: guaB (GTK07_13730, A0A6I5L2L6)
  IMP + NAD(+) + H2O = XMP + NADH + H(+) [RHEA:11708]
